One subsystem of EMBL GEMs Pedobacter cryoconitis PAMC 27485, a genome-scale metabolic model of Pedobacter cryoconitis PAMC 27485: 21 reactions and 19 genes.
The model file names no subsystems; reactions are grouped by the subsystem or pathway that their identifiers have in BiGG, VMH, KEGG or MetaCyc, so a group may be only a fragment of its pathway.

1. 3-hydroxyisobutyryl-CoA hydrolase, EC 3.1.2.4
   H2O + (S)-3-Hydroxyisobutyryl-CoA → CoA + H+ + 3-Hydroxy-2-methylpropanoate  (cytosol)

2. Acyl CoA dehydrogenase  isobutyryl CoA, EC 1.3.99.2
   O2 + 2 Isobutyryl-CoA → 2 H2O + 2 2-Methylprop-2-enoyl-CoA  (cytosol)
   Genes: WP_068403192.1 or WP_068405809.1

3. Dihydroxy-acid dehydratase (2,3-dihydroxy-3-methylbutanoate), EC 4.2.1.9
   (R)-2,3-Dihydroxy-3-methylbutanoate → 3-Methyl-2-oxobutanoate + H2O  (cytosol)
   Genes: WP_068397972.1 or WP_068406733.1

4. 2-isopropylmalate synthase, EC 2.3.3.13
   3-Methyl-2-oxobutanoate + Acetyl-CoA + H2O → 3-Carboxy-3-hydroxy-4-methylpentanoate + CoA + H+  (cytosol)
   Genes: WP_068407949.1

5. 2-isopropylmalate hydratase, EC 4.2.1.33
   2-Isopropylmaleate + H2O ⇌ 3-Carboxy-3-hydroxy-4-methylpentanoate  (cytosol)
   Genes: WP_068406717.1 and WP_068406721.1

6. Valine dehydrogenase, EC 1.4.1.23, 1.4.1.9
   H2O + NAD+ + L-Valine ⇌ 3-Methyl-2-oxobutanoate + H+ + NADH + Ammonium  (cytosol)
   Genes: WP_068402592.1

7. Valine transaminase, EC 2.6.1.6
   2-Oxoglutarate + L-Valine ⇌ 3-Methyl-2-oxobutanoate + L-Glutamate  (cytosol)
   Genes: WP_068397045.1 or WP_068404055.1 or WP_068406736.1

8. Valine-pyruvate aminotransferase, EC 2.6.1.66
   3-Methyl-2-oxobutanoate + L-Alanine → Pyruvate + L-Valine  (cytosol)
   Genes: WP_068396509.1 or WP_068400656.1

9. 2-aceto-2-hydroxybutanoate synthase, EC 2.2.1.6
   2-Oxobutanoate + H+ + Pyruvate → (S)-2-Aceto-2-hydroxybutanoate + CO2  (cytosol)
   Genes: WP_068406727.1 and WP_068406730.1

10. Ketol-acid reductoisomerase (2-Acetolactate), EC 1.1.1.86
   (S)-2-Aceto-2-hydroxybutanoate + H+ + NADPH ⇌ (R)-2,3-Dihydroxy-3-methylpentanoate + NADP+  (cytosol)
   Genes: WP_068406724.1

11. Dihydroxy-acid dehydratase (2,3-dihydroxy-3-methylpentanoate), EC 4.2.1.9
   (R)-2,3-Dihydroxy-3-methylpentanoate → (S)-3-Methyl-2-oxopentanoate + H2O  (cytosol)
   Genes: WP_068397972.1 or WP_068406733.1

12. Isoleucine transaminase, EC 2.6.1.42
   2-Oxoglutarate + L-Isoleucine ⇌ (S)-3-Methyl-2-oxopentanoate + L-Glutamate  (cytosol)
   Genes: WP_068397045.1 or WP_068404055.1 or WP_068406736.1

13. Leucine transaminase, EC 2.6.1.67
   2-Oxoglutarate + L-Leucine ⇌ 4-Methyl-2-oxopentanoate + L-Glutamate  (cytosol)
   Genes: WP_068397045.1 or WP_068404055.1

14. Leucine transaminase (irreversible), EC 2.6.1.67
   4-Methyl-2-oxopentanoate + L-Glutamate → 2-Oxoglutarate + L-Leucine  (cytosol)
   Genes: WP_068406736.1

15. L leucine dehydrogenase, EC 1.4.1.9
   H2O + L-Leucine + NAD+ ⇌ 4-Methyl-2-oxopentanoate + H+ + NADH + Ammonium  (cytosol)
   Genes: WP_068402592.1

16. Acetolactate synthase, EC 2.2.1.6
   H+ + 2 Pyruvate → (S)-2-Acetolactate + CO2  (cytosol)
   Genes: WP_068406727.1 and WP_068406730.1

17. Ketol-acid reductoisomerase (2,3-dihydroxy-3-methylbutanoate), EC 1.1.1.86
   (R)-2,3-Dihydroxy-3-methylbutanoate + NADP+ ⇌ (S)-2-Acetolactate + H+ + NADPH  (cytosol)
   Genes: WP_068406724.1

18. 3-isopropylmalate dehydrogenase, EC 1.1.1.85
   3-Carboxy-2-hydroxy-4-methylpentanoate + NAD+ → 3-Carboxy-4-methyl-2-oxopentanoate + H+ + NADH  (cytosol)
   Genes: WP_068406711.1

19. 2-Oxo-4-methyl-3-carboxypentanoate decarboxylation, EC 1.1.1.85
   3-Carboxy-4-methyl-2-oxopentanoate + H+ → 4-Methyl-2-oxopentanoate + CO2  (cytosol)
   Genes: none (spontaneous)

20. 3-isopropylmalate dehydratase, EC 4.2.1.33
   3-Carboxy-2-hydroxy-4-methylpentanoate ⇌ 2-Isopropylmaleate + H2O  (cytosol)
   Genes: WP_068406717.1 and WP_068406721.1

21. L-threonine deaminase, EC 4.3.1.19
   L-Threonine → 2-Oxobutanoate + Ammonium  (cytosol)
   Genes: WP_068404087.1 or WP_084359465.1

Subsystem: Valine, leucine, and isoleucine metabolism